L-threonine biosynthesis in Limnoglobus roseus

Class: Amino-acid biosynthesis. Proteins placed by automatic annotation (unreviewed entries).

Sub-pathway: L-threonine from L-aspartate
Step 1 of 5: aspartate kinase (EC 2.7.2.4). Genes: PX52LOC_05476 (A0A5C1AGV7)
  L-aspartate + ATP = 4-phospho-L-aspartate + ADP [RHEA:23776]
Step 2 of 5: aspartate-semialdehyde dehydrogenase (EC 1.2.1.11). Genes: asd (PX52LOC_01289, A0A5C1A5P5)
  L-aspartate 4-semialdehyde + phosphate + NADP(+) = 4-phospho-L-aspartate + NADPH + H(+) [RHEA:24284]
Step 3 of 5: homoserine dehydrogenase (EC 1.1.1.3). Genes: PX52LOC_02715 (A0A5C1A8V1)
  L-homoserine + NADP(+) = L-aspartate 4-semialdehyde + NADPH + H(+) [RHEA:15761]
